One subsystem of AGORA2 Alistipes onderdonkii ERR2230093, a genome-scale metabolic model of Alistipes onderdonkii ERR2230093, version 2.01: 3 reactions and 5 genes.

- Acetyl-CoA + ATP + Bicarbonate → ADP + H+ + Malonyl-CoA + phosphate in the cytosol. Acetyl Coenzyme A Carboxylase (EC 6.4.1.2), no gene assigned.
- acyl carrier protein + Malonyl-CoA ⇌ CoA + Malonyl-[acyl-carrier protein] in the cytosol. Malonyl Coenzyme A-Acp Transacylase (EC 2.3.1.85), encoded by ERR2230093.contigs.RAST.CDS.3058.
- acyl carrier protein + Acetyl-CoA ⇌ Acetyl-ACP + CoA in the cytosol. Acetyl Coenzyme A Acp Transacylase (EC 2.3.1.38), encoded by (ERR2230093.contigs.RAST.CDS.1748 or ERR2230093.contigs.RAST.CDS.1749 or ERR2230093.contigs.RAST.CDS.939) and ERR2230093.contigs.RAST.CDS.2539.

Subsystem: Fatty acid oxidation